A KEGG organism pathway
Organism: Pseudomonas asturiensis (Prokaryotes > Bacteria > other Gammaproteobacteria > Pseudomonas)
Genes are placed on KEGG's reference pathway by orthology. The organism may not use every step.

[Genes]
ddpX (N015_18545): D-alanyl-D-alanine dipeptidase [K08641; EC 3.4.13.22]
ddlA (N015_20625): D-alanine--D-alanine ligase [K01921; EC 6.3.2.4]
N015_21795: D-alanine--D-alanine ligase [K01921; EC 6.3.2.4]
alr (N015_00050): alanine racemase [K01775; EC 5.1.1.1]
murF (N015_21825): UDP-N-acetylmuramoyl-tripeptide--D-alanyl-D-alanine ligase [K01929; EC 6.3.2.10]
N015_21820: phospho-N-acetylmuramoyl-pentapeptide-transferase [K01000; EC 2.7.8.13]
murG (N015_21805): undecaprenyldiphospho-muramoylpentapeptide beta-N-acetylglucosaminyltransferase [K02563; EC 2.4.1.227]

The pathway described above: Vancomycin resistance - Pseudomonas asturiensis
KEGG pathway past01502
Class: Human Diseases > Drug resistance: antimicrobial
